Protein biosynthesis > ribosome biogenesis > large ribosomal subunit (LSU) > LSU proteome > component eL8
Zea mays, MapMan bin assignment (MapMan store resource 537)

Identifier: 17.1.2.1.8
Parent bin: Protein biosynthesis > ribosome biogenesis > large ribosomal subunit (LSU) > LSU proteome

Genes assigned to this bin (3):
- LOC100280746 (60S ribosomal protein L7a)
- LOC100191190 (60S ribosomal protein L7a-1)
- LOC100282418 (60S ribosomal protein L7a-1)
